# Ubiquinone and other terpenoid-quinone biosynthesis - Bipolaris sorokiniana
KEGG pathway bsc00130
Organism: Bipolaris sorokiniana (Eukaryotes > Fungi > Ascomycetes > Dothideomycetes)
Derived from the reference map by orthology, which does not show that the pathway is active here.
Class: Metabolism > Metabolism of cofactors and vitamins

## Ubiquinone biosynthesis, eukaryotes, 4-hydroxybenzoate + polyprenyl-PP => ubiquinone (module M00128, complete in this genome)
1) 4-Hydroxybenzoate + all-trans-Polyprenyl diphosphate => 4-Hydroxy-3-polyprenylbenzoate. all-trans-Polyprenyl diphosphate + 4-Hydroxybenzoate <=> 4-Hydroxy-3-polyprenylbenzoate + Diphosphate (R05000, EC 2.5.1.39). Catalysed by 4-hydroxybenzoate polyprenyltransferase: COCSADRAFT_38587.
2) 4-Hydroxy-3-polyprenylbenzoate => 3,4-Dihydroxy-5-polyprenylbenzoate. 4-Hydroxy-3-polyprenylbenzoate + 2 Reduced [2Fe-2S] ferredoxin + Oxygen + 2 H+ <=> 3,4-Dihydroxy-5-polyprenylbenzoate + 2 Oxidized [2Fe-2S] ferredoxin + H2O (R08770, EC 1.14.15.45). Catalysed by 4-hydroxy-3-polyprenylbenzoate 5-hydroxylase / 2-methoxy-6-polyprenylphenol 4-hydroxylase: COCSADRAFT_37897.
3) 3,4-Dihydroxy-5-polyprenylbenzoate => 3-Methoxy-4-hydroxy-5-polyprenylbenzoate. 3,4-Dihydroxy-5-polyprenylbenzoate + S-Adenosyl-L-methionine <=> 3-Methoxy-4-hydroxy-5-polyprenylbenzoate + S-Adenosyl-L-homocysteine (R08771, EC 2.1.1.114). Catalysed by polyprenyldihydroxybenzoate methyltransferase / 3-demethylubiquinol 3-O-methyltransferase: COCSADRAFT_250155.
4) 3-Methoxy-4-hydroxy-5-polyprenylbenzoate => 2-Polyprenyl-6-methoxyphenol. 3-Methoxy-4-hydroxy-5-polyprenylbenzoate <=> 2-Polyprenyl-6-methoxyphenol + CO2 (R08772, EC 4.1.1.130). Catalysed by 4-hydroxy-3-methoxy-5-polyprenylbenzoate decarboxylase: COCSADRAFT_35425.
5) 2-Polyprenyl-6-methoxyphenol => 2-Methoxy-6-all-trans-polyprenyl-1,4-benzoquinol. 2-Polyprenyl-6-methoxyphenol + 2 Reduced [2Fe-2S] ferredoxin + Oxygen + 2 H+ <=> 2-Methoxy-6-all-trans-polyprenyl-1,4-benzoquinol + 2 Oxidized [2Fe-2S] ferredoxin + H2O (R13426, EC 1.14.15.46). Catalysed by 4-hydroxy-3-polyprenylbenzoate 5-hydroxylase / 2-methoxy-6-polyprenylphenol 4-hydroxylase: COCSADRAFT_37897.
6) 2-Methoxy-6-all-trans-polyprenyl-1,4-benzoquinol => 5-Methoxy-2-methyl-3-(all-trans-polyprenyl)benzene-1,4-diol. S-Adenosyl-L-methionine + 2-Methoxy-6-all-trans-polyprenyl-1,4-benzoquinol <=> S-Adenosyl-L-homocysteine + 5-Methoxy-2-methyl-3-(all-trans-polyprenyl)benzene-1,4-diol (R09737, EC 2.1.1.201). Catalysed by 2-methoxy-6-polyprenyl-1,4-benzoquinol methylase: COCSADRAFT_108064.
7) 5-Methoxy-2-methyl-3-(all-trans-polyprenyl)benzene-1,4-diol <=> 2-Polyprenyl-3-methyl-6-methoxy-1,4-benzoquinone. Reaction R13456. No gene is listed for this step.
8) 2-Polyprenyl-3-methyl-6-methoxy-1,4-benzoquinone => 2-Polyprenyl-3-methyl-5-hydroxy-6-methoxy-1,4-benzoquinone. Reaction R13408. No gene is listed for this step.
9) 2-Polyprenyl-3-methyl-5-hydroxy-6-methoxy-1,4-benzoquinone <=> Ubiquinone. 2-Polyprenyl-3-methyl-5-hydroxy-6-methoxy-1,4-benzoquinone + S-Adenosyl-L-methionine <=> Ubiquinone + S-Adenosyl-L-homocysteine (R08781, EC 2.1.1.64). Catalysed by polyprenyldihydroxybenzoate methyltransferase / 3-demethylubiquinol 3-O-methyltransferase: COCSADRAFT_250155.

## Further reactions
- 4-Hydroxy-3-polyprenylbenzoate => 2-Polyprenylphenol. 2-Polyprenylphenol + CO2 <=> 4-Hydroxy-3-polyprenylbenzoate (R04985, EC 4.1.1.98). Catalysed by flavin prenyltransferase: COCSADRAFT_199437.
- 5-Methoxy-2-methyl-3-(all-trans-polyprenyl)benzene-1,4-diol => 3-Demethylubiquinol. 5-Methoxy-2-methyl-3-(all-trans-polyprenyl)benzene-1,4-diol + Reduced acceptor + Oxygen <=> 3-Demethylubiquinol + Acceptor + H2O (R12067, EC 1.14.99.60). Catalysed by 3-demethoxyubiquinol 3-hydroxylase: COCSADRAFT_32970.
- Phylloquinone => Phylloquinol. Phylloquinone + NADH + H+ <=> Phylloquinol + NAD+ (R03816, EC 1.6.5.2). Catalysed by NAD(P)H dehydrogenase (quinone): COCSADRAFT_145223.
- Links 2-Polyprenyl-3-methyl-6-methoxy-1,4-benzoquinone and 2-Polyprenyl-3-methyl-5-hydroxy-6-methoxy-1,4-benzoquinone. 2-Polyprenyl-3-methyl-6-methoxy-1,4-benzoquinone + Reduced acceptor + Oxygen <=> 2-Polyprenyl-3-methyl-5-hydroxy-6-methoxy-1,4-benzoquinone + Acceptor + H2O (R08775, EC 1.14.13.-). Catalysed by 3-demethoxyubiquinol 3-hydroxylase: COCSADRAFT_32970.
- Menaquinone => Menaquinol. Menaquinone + H+ + NADH <=> Menaquinol + NAD+ (R02964, EC 1.6.5.2). Catalysed by NAD(P)H dehydrogenase (quinone): COCSADRAFT_145223.
- L-Tyrosine => 3-(4-Hydroxyphenyl)pyruvate. L-Tyrosine + 2-Oxoglutarate <=> 3-(4-Hydroxyphenyl)pyruvate + L-Glutamate (R00734, EC 2.6.1.5, 2.6.1.57). Catalysed by aromatic amino acid aminotransferase I / 2-aminoadipate transaminase: COCSADRAFT_92370.
- 3-(4-Hydroxyphenyl)pyruvate => Homogentisate. 3-(4-Hydroxyphenyl)pyruvate + Oxygen <=> Homogentisate + CO2 (R02521, EC 1.13.11.27). Catalysed by 4-hydroxyphenylpyruvate dioxygenase: COCSADRAFT_246536.
- 4-Coumarate => p-Coumaroyl-CoA. ATP + 4-Coumarate + CoA <=> AMP + Diphosphate + p-Coumaroyl-CoA (R01616, EC 6.2.1.12). Catalysed by 4-coumarate--CoA ligase: COCSADRAFT_113032, COCSADRAFT_172195, COCSADRAFT_32156, COCSADRAFT_301494, COCSADRAFT_206639, COCSADRAFT_122401, COCSADRAFT_192142, COCSADRAFT_262070.
- 2-Hexaprenyl-3-methyl-5-hydroxy-6-methoxy-1,4-benzoquinone => Ubiquinone. 2-Hexaprenyl-3-methyl-5-hydroxy-6-methoxy-1,4-benzoquinone + S-Adenosyl-L-methionine <=> Ubiquinone-6 + S-Adenosyl-L-homocysteine (R02175, EC 2.1.1.64). Catalysed by polyprenyldihydroxybenzoate methyltransferase / 3-demethylubiquinol 3-O-methyltransferase: COCSADRAFT_250155.
- S-Adenosyl-L-methionine + 3-Demethylubiquinone-9 <=> S-Adenosyl-L-homocysteine + Ubiquinone-9 (R07235, EC 2.1.1.64). Catalysed by polyprenyldihydroxybenzoate methyltransferase / 3-demethylubiquinol 3-O-methyltransferase: COCSADRAFT_250155.
- 2-Polyprenyl-6-methoxyphenol + Oxygen <=> 2-Polyprenyl-6-methoxy-1,4-benzoquinone + H2O (R08773, EC 1.14.13.-). Catalysed by 4-hydroxy-3-polyprenylbenzoate 5-hydroxylase / 2-methoxy-6-polyprenylphenol 4-hydroxylase: COCSADRAFT_37897.
- 2-Polyprenyl-6-methoxy-1,4-benzoquinone + S-Adenosyl-L-methionine <=> 2-Polyprenyl-3-methyl-6-methoxy-1,4-benzoquinone + S-Adenosyl-L-homocysteine (R08774). Catalysed by 2-methoxy-6-polyprenyl-1,4-benzoquinol methylase: COCSADRAFT_108064.

## Modules complete in this genome
- Ubiquinone biosynthesis, eukaryotes, 4-hydroxybenzoate + polyprenyl-PP => ubiquinone (M00128)
